AGORA2 Lactobacillus parabrevis ATCC 53295: Peptide metabolism
Organism: Lactobacillus parabrevis ATCC 53295
18 reactions and 3 genes.
Reactions are grouped by the subsystem they have in other AGORA2 strains.

1. Hydrolysis of L-alanyl-L-aspartate (ALAASP1c), EC 3.4.11.23
   L-alanyl-L-aspartate + H2O <-> L-alanine + L-aspartate  (cytoplasm)
   Genes: F810_RS0108525 or F810_RS0112605 or F810_RS0104515

2. Hydrolysis of L-alanyl-L-glutamine (ALAGLN1c), EC 3.4.11.23
   L-alanyl-L-glutamine + H2O <-> L-alanine + L-glutamine  (cytoplasm)
   Genes: F810_RS0108525 or F810_RS0112605 or F810_RS0104515

3. Hydrolysis of L-alanyl-L-glutamate (ALAGLU1c), EC 3.4.11.23
   L-alanyl-L-glutamate + H2O <-> L-alanine + L-glutamate  (cytoplasm)
   Genes: F810_RS0108525 or F810_RS0112605 or F810_RS0104515

4. Hydrolysis of L-alanylglycine (ALAGLY1c), EC 3.4.11.23
   L-alanylglycine + H2O <-> L-alanine + Glycine  (cytoplasm)
   Genes: F810_RS0108525 or F810_RS0112605 or F810_RS0104515

5. Hydrolysis of L-alanyl-L-histidine (ALAHIS1c), EC 3.4.11.23
   L-alanyl-L-histidine + H2O <-> L-alanine + L-histidine  (cytoplasm)
   Genes: F810_RS0108525 or F810_RS0112605 or F810_RS0104515

6. Hydrolysis of L-alanyl-L-leucine (ALALEU1c), EC 3.4.11.23
   L-alanyl-L-leucine + H2O <-> L-alanine + L-leucine  (cytoplasm)
   Genes: F810_RS0112605 or F810_RS0108525 or F810_RS0104515

7. Hydrolysis of L-alanyl-L-threonine (ALATHR1c), EC 3.4.11.23
   L-alanyl-L-threonine + H2O <-> L-alanine + L-threonine  (cytoplasm)
   Genes: F810_RS0108525 or F810_RS0112605 or F810_RS0104515

8. Hydrolysis of L-methionyl-L-alanine (METALA1c), EC 3.4.11.23
   H2O + L-methionyl-L-alanine <-> L-alanine + L-methionine  (cytoplasm)
   Genes: F810_RS0108525 or F810_RS0112605 or F810_RS0104515

9. Hydrolysis of Glycyl-L-methionine (GLYMET1c), EC 3.4.11.23
   Glycyl-L-methionine + H2O <-> Glycine + L-methionine  (cytoplasm)
   Genes: F810_RS0112605 or F810_RS0108525 or F810_RS0104515

10. Hydrolysis of Glycyl-L-asparagine (GLYASN1c), EC 3.4.11.23
   Glycyl-L-asparagine + H2O <-> L-asparagine + Glycine  (cytoplasm)
   Genes: F810_RS0112605 or F810_RS0108525 or F810_RS0104515

11. Hydrolysis of Glycyl-L-aspartate (GLYASP1c), EC 3.4.11.23
   Glycyl-L-aspartate + H2O <-> L-aspartate + Glycine  (cytoplasm)
   Genes: F810_RS0108525 or F810_RS0112605 or F810_RS0104515

12. Hydrolysis of Glycyl-L-glutamine (GLYGLN1c), EC 3.4.11.23
   Glycyl-L-glutamine + H2O <-> L-glutamine + Glycine  (cytoplasm)
   Genes: F810_RS0108525 or F810_RS0112605 or F810_RS0104515

13. Hydrolysis of Glycyl-L-glutamate (GLYGLU1c), EC 3.4.11.23
   Glycyl-L-glutamate + H2O <-> L-glutamate + Glycine  (cytoplasm)
   Genes: F810_RS0112605 or F810_RS0108525 or F810_RS0104515

14. Hydrolysis of Glycylleucine (GLYLEUHYDROc), EC 3.4.11.2
   Glycylleucine + H2O <-> Glycine + L-leucine  (cytoplasm)
   Genes: F810_RS0108525 or F810_RS0112605 or F810_RS0104515

15. Hydrolysis of Glycylphenylalanine (GLYPHEHYc), EC 3.4.11.2
   Glycylphenylalanine + H2O <-> Glycine + L-phenylalanine  (cytoplasm)
   Genes: F810_RS0108525 or F810_RS0112605 or F810_RS0104515

16. Hydrolysis of Prolylglycine (GLYPROPRO1c), EC 3.4.13.18
   Glycylproline + H2O <-> Glycine + L-proline  (cytoplasm)
   Genes: F810_RS0112605 or F810_RS0108525 or F810_RS0104515

17. Hydrolysis of Glycyl-L-tyrosine (GLYTYR1c), EC 3.4.11.23
   Glycyl-L-tyrosine + H2O <-> Glycine + L-tyrosine  (cytoplasm)
   Genes: F810_RS0108525 or F810_RS0112605 or F810_RS0104515

18. Gly-Cys aminopeptidase (AMPTASEGC)
   Gly-Cys + H2O -> L-cysteine + Glycine  (cytoplasm)
   Genes: F810_RS0112605 or F810_RS0108525 or F810_RS0104515

Genes: F810_RS0108525, F810_RS0112605, F810_RS0104515